Isopentenyl diphosphate biosynthesis via mevalonate pathway in Aegotheles bennettii

Class: Isoprenoid biosynthesis. Proteins placed by automatic annotation (unreviewed entries).

Sub-pathway: isopentenyl diphosphate from (R)-mevalonate
Step 1 of 3: mevalonate kinase (EC 2.7.1.36). Genes: Mvk (AEGBEN_R10113, A0A7K6UGJ4)
  (R)-mevalonate + ATP = (R)-5-phosphomevalonate + ADP + H(+) [RHEA:17065]
